Organism: Pseudomonas berkeleyensis. Proteins placed by automatic annotation (unreviewed entries).

Sub-pathway: acetyl-CoA and succinyl-CoA from 3-oxoadipate
Step 1 of 2: 3-oxoadipate CoA-transferase (EC 2.8.3.6). Genes: HS968_22885 (A0A7G5DM55), HS968_03985 (A0A7G5DR65), HS968_03990 (A0A7G5DR66), HS968_06650 (A0A7G5DSL0), HS968_06655 (A0A7G5DSL1)
  3-oxoadipate + succinyl-CoA = 3-oxoadipyl-CoA + succinate [RHEA:12048]

Pathway: beta-ketoadipate pathway (aromatic compound metabolism) in Pseudomonas berkeleyensis.
